Propanoate degradation in Colwellia psychrerythraea

Class: Organic acid metabolism. Proteins placed by automatic annotation (unreviewed entries).

Member: aconitate hydratase (EC 4.2.1.3); 2-methylisocitrate dehydratase (EC 4.2.1.99). Genes: ND2E_1722 (A0A099KY07)
  citrate = D-threo-isocitrate [RHEA:10336]
  (2S,3R)-3-hydroxybutane-1,2,3-tricarboxylate = 2-methyl-cis-aconitate + H2O [RHEA:17941]
Member: methylisocitrate lyase (EC 4.1.3.30). Genes: prpB (ND2E_3126, A0A099KQS7)
  (2S,3R)-3-hydroxybutane-1,2,3-tricarboxylate = pyruvate + succinate [RHEA:16809]
